A KEGG organism pathway
Organism: Massilia endophytica (Prokaryotes > Bacteria > Betaproteobacteria > Massilia)
The steps and any description are KEGG's general ones. This genome's genes are matched to them by orthology.

Genes:
rnc (LSQ66_12280): ribonuclease III [K03685; EC 3.1.26.3]
orn (LSQ66_04565): oligoribonuclease [K13288; EC 3.1.-.-]

This pathway is Ribosome biogenesis in eukaryotes - Massilia endophytica.
KEGG pathway meny03008
Class: Genetic Information Processing > Translation
